Organism: Sanguibacter keddieii DSM 10542, genome GCF_000024925.1 (Actinomycetota); 5 of 10 orthologous groups of one pathway present.

- AcoB, Pyruvate/2-oxoglutarate/acetoin dehydrogenase complex, dehydrogenase (E1) component, beta subunit (COG0022; EC 1.2.4.1): SKED_RS09245 (WP_012866878.1, 356 aa), SKED_RS17615 (WP_012868540.1, 393 aa)
- AceF, Pyruvate/2-oxoglutarate dehydrogenase complex, dihydrolipoamide acyltransferase (E2) component (COG0508; EC 2.3.1.12): SKED_RS04660 (WP_042437780.1, 1295 aa), SKED_RS07565 (WP_012866550.1, 581 aa), SKED_RS09250 (WP_012866879.1, 442 aa), SKED_RS17610 (WP_012868539.1, 551 aa)
- AcoA, TPP-dependent pyruvate or acetoin dehydrogenase subunit alpha (COG1071; EC 1.2.4.1): SKED_RS09240 (WP_012866877.1, 376 aa), SKED_RS17620 (WP_012868541.1, 385 aa)
- PflD, Pyruvate-formate lyase (COG1882; EC 2.3.1.54): SKED_RS08000 (WP_012866637.1, 759 aa)
- AceE, Pyruvate dehydrogenase complex, dehydrogenase (E1) component (COG2609; EC 1.2.4.1): SKED_RS06940 (WP_042437851.1, 914 aa)
Not found in this genome: PorA (COG0674), PorB (COG1013), PorG (COG1014), PorD (COG1144), PDC1 (COG3961)

Pathway or system: Pyruvate oxidation.
